Organism: Saccharum spontaneum
Source: MapMan bin assignment (PLAZA 5.0)

Alpha subcomplex (30):
Sspon.01G0020380-1A, Sspon.01G0035440-1B, Sspon.01G0035440-1P, Sspon.01G0035440-2D, Sspon.01G0038790-1B, Sspon.01G0038790-1P, Sspon.01G0038790-2C, Sspon.01G0041560-1B, Sspon.01G0041560-2C, Sspon.01G0041560-3D, Sspon.01G0042010-1B, Sspon.01G0042010-1P, Sspon.01G0042010-2C, Sspon.01G0042010-2P, Sspon.01G0042010-3D, Sspon.03G0005850-1A, Sspon.03G0005850-2B, Sspon.03G0005850-3D, Sspon.04G0035140-1D, Sspon.04G0035140-1P, Sspon.07G0005520-1A, Sspon.07G0005520-1P, Sspon.07G0005520-2B, Sspon.07G0005520-3C, Sspon.07G0011920-1A,
Sspon.07G0011920-2B, Sspon.07G0011920-3C, Sspon.07G0011920-4D, Sspon.07G0022310-1B, Sspon.07G0022310-2D

Carbonic anhydrase component (7):
Sspon.03G0016220-3C, Sspon.02G0033380-1B, Sspon.03G0016220-1A, Sspon.02G0033380-2C, Sspon.03G0016260-2D, Sspon.03G0016220-2B, Sspon.02G0033350-1B

Component CAL (4):
Sspon.04G0011780-2C, Sspon.04G0011780-1P, Sspon.04G0011780-2P, Sspon.04G0011780-1T

Beta subcomplex (24):
Sspon.06G0006030-1P, Sspon.06G0006030-1A, Sspon.06G0006030-3C, Sspon.01G0014010-2B, Sspon.06G0001580-2B, Sspon.06G0006030-4D, Sspon.01G0014010-1A, Sspon.01G0001800-1P, Sspon.01G0041470-1B, Sspon.01G0001800-3C, Sspon.06G0001580-1P, Sspon.01G0001800-1A, Sspon.08G0001460-1A, Sspon.01G0014010-3C, Sspon.06G0006030-2B, Sspon.08G0017430-1B, Sspon.01G0001800-1T, Sspon.07G0031810-1C, Sspon.01G0001800-2B, Sspon.01G0001800-4D, Sspon.06G0001580-3C, Sspon.06G0001580-1A, Sspon.01G0041470-2C, Sspon.08G0017430-2D

Component NduFS4 (4):
Sspon.02G0034490-1P, Sspon.02G0034490-2P, Sspon.02G0034490-3D, Sspon.02G0034490-3P

Component NduFS6 (5):
Sspon.06G0010790-1A, Sspon.06G0010780-1P, Sspon.06G0010790-3D, Sspon.06G0010790-2B, Sspon.06G0010790-1P

Component NDUFC1 (3):
Sspon.02G0007880-3D Sspon.02G0007880-2B Sspon.02G0007880-1A

Component NDUFC2 (3):
Sspon.02G0007230-2B, Sspon.02G0007230-1A, Sspon.02G0007230-3C

Component P1 (3):
Sspon.01G0056450-2D, Sspon.01G0056450-1C, Sspon.01G0047410-1B

Component P2 (3):
Sspon.03G0004430-3C, Sspon.03G0004430-1A, Sspon.03G0004430-2B

MapMan bin: Cellular respiration > oxidative phosphorylation > NADH dehydrogenase complex > non-core modules
Identifier: 2.4.1.4
Parent bin: Cellular respiration > oxidative phosphorylation > NADH dehydrogenase complex
Child terms with annotated genes: Cellular respiration > oxidative phosphorylation > NADH dehydrogenase complex > non-core modules > alpha subcomplex (30); Cellular respiration > oxidative phosphorylation > NADH dehydrogenase complex > non-core modules > carbonic anhydrase component (gamma-CA) (7); Cellular respiration > oxidative phosphorylation > NADH dehydrogenase complex > non-core modules > component CAL (4); Cellular respiration > oxidative phosphorylation > NADH dehydrogenase complex > non-core modules > beta subcomplex (24); Cellular respiration > oxidative phosphorylation > NADH dehydrogenase complex > non-core modules > component NduFS4 (4); Cellular respiration > oxidative phosphorylation > NADH dehydrogenase complex > non-core modules > component NduFS6 (5); Cellular respiration > oxidative phosphorylation > NADH dehydrogenase complex > non-core modules > component NDUFC1 (3); Cellular respiration > oxidative phosphorylation > NADH dehydrogenase complex > non-core modules > component NDUFC2 (3); Cellular respiration > oxidative phosphorylation > NADH dehydrogenase complex > non-core modules > component P1 (3); Cellular respiration > oxidative phosphorylation > NADH dehydrogenase complex > non-core modules > component P2 (3)
